Organism: Vigna angularis var. angularis. Proteins placed by automatic annotation (unreviewed entries).

Sub-pathway: 1-deoxy-D-xylulose 5-phosphate from D-glyceraldehyde 3-phosphate and pyruvate
Step 1 of 1: 1-deoxy-D-xylulose-5-phosphate synthase (EC 2.2.1.7). Genes: Vigan.01G290500 (VIGAN_01290500, A0A0S3R382), Vigan.01G290300 (VIGAN_01290300, A0A0S3R3F9), Vigan.01G474600 (VIGAN_01474600, A0A0S3R7W1), Vigan.01G528500 (VIGAN_01528500, A0A0S3R9J3), Vigan.02G084000 (VIGAN_02084000, A0A0S3RCD0), Vigan.05G073000 (VIGAN_05073000, A0A0S3S3I1)
  D-glyceraldehyde 3-phosphate + pyruvate + H(+) = 1-deoxy-D-xylulose 5-phosphate + CO2 [RHEA:12605]

Not placed at a step:
Other members. Genes: Vigan.01G474300 (VIGAN_01474300, A0A0S3R7S7)

Pathway: 1-deoxy-D-xylulose 5-phosphate biosynthesis (metabolic intermediate biosynthesis) in Vigna angularis var. angularis.
